choline biosynthesis I

Organism: Zea mays Oh43
Source: MaizeGDB_E2P2_Oh43 E2P2 pathway table (computationally predicted pathway/genome database)

Identifier: PWY-3385
Pathway class: Choline Biosynthesis
Linked pathways: phosphocholine -> choline biosynthesis III; choline -> glycine betaine biosynthesis III (plants)
Evidence in the reference record: computational
References: PMID 7748903

Summary (from the reference record of this pathway):
General information: Choline is a fundamental metabolite in plants because of its contribution to the synthesis of the membrane phospholipid phosphatidylcholine, which accounts for 40 to 60% of lipids in non-plastid plant membranes [PMID 12215503]. Choline is also a precursor for the formation of glycine betaine (glycine betaine biosynthesis III (plants)) in certain plants such as spinach, where this osmoprotectant is accumulated and confers also tolerance to salinity, drought, and other environmental stresses. In addition choline has been recognized as an essential nutrient for humans [PMID 11481443]. The choline biosynthetic pathway enables plants to decouple choline synthesis from lipid metabolism (Kennedy pathway - diacylglycerol and triacylglycerol biosynthesis) and provides them with the metabolic flexibility to adapt to environmental conditions where large and variable amounts of choline are beneficial for survival [PMID 11461929]. Pathway information: The first step in choline biosynthesis is the direct decarboxylation of serine to ethanolamine [PMID 11461929], which is catalyzed by a serine decarboxylase unique to plants [PMID 14634155]. Ethanolamine is widely recognized as the entrance compound to choline biosynthesis. The synthesis of choline from ethanolamine may take place at three parallel pathways, where three consecutive N-methylation steps are carried out either on free bases, phospho-bases, or phosphatidyl-bases [PMID 11481443]. Although choline biosynthesis accommodates different pathways in plants, most of them share the enzymatic step forming phosphoethanolamine. The N-methylation, catalyzed by the phosphoethanolamine N-methyltransferase (PEAMT), is considered to be the committing step exerting a major control over flux throughout the pathway. It has been demonstrated that the PEAMT of spinach catalyzes all three N-methylations necessary to yield phosphocholine. The confirmed intermediates of this pathway have been determined as monomethyl- and dimethylphosphoethanolamine [PMID 10799484]. However, Weretilnyk and coworkers [PMID 12228655] argued that the N-methylation of those three steps may be exercised by two different enzymes as they found a different behavior of the enzyme(s) in response to different light settings. The pathway displayed (methylation pathway) represents the main biosynthetic route as found in the chenopods family. The N-methylation may also occur species-specific on the free-base level or the phosphatidyl-base level as shown for soybean, castor bean and barley. Consequently, it has been assumed that the reactions embedded in the nucleotide and methylation pathways may be two characteristics of one overall phosphoaminoalcohol pathway for the formation of phosphatidylcholine in plants. The further metabolic fate of phosphocholine is also species-specific. Phosphocholine can either be directly dephosphorylated to release choline as observed in spinach [PMID 12232019] or incorporated into phosphatidylcholine with the subsequent release of choline, as in tobacco [PMID 10806254]. It has also been suggested that the hydrolization of sinapine yielding sinapic acid and cholin (sinapate ester biosynthesis) may contribute to the content of free choline in plants. The biosynthesis of choline appears to be regulated by a feedback response of phosphocholine inhibiting its own synthesis by decreasing N-methyltransferase (PEAMT) activities involved in the pathway [PMID 10799484]. Pre-growth of carrot and soybean suspension cells as well as Lemna paucicostata in choline enriched culture medium caused a significant decrease of methylated derivatives of phosphoethanolamine. In contrast, the activity of PEAMT was considerably increased when plants were exposed to salt stress [PMID 10799484] [PMID 12232019], which is consistent with the high demand for choline as osmoprotectant precursor in such plants.

Reactions in order:
1. H+ + L-serine => ethanolamine + CO2 (EC 4.1.1; RXN-5641)
   no enzyme is linked to this step in the database
2. ethanolamine + ATP => H+ + O-phosphoethanolamine + ADP (EC 2.7.1.82; ETHANOLAMINE-KINASE-RXN)
   enzyme: ethanolamine kinase, encoded by Zm00039ab027900, Zm00039ab100330, Zm00039ab156610, Zm00039ab244400, Zm00039ab272440, Zm00039ab299710, Zm00039ab320560, Zm00039ab344690, Zm00039ab433960, Zm00039ab433990
3. S-adenosyl-L-methionine + O-phosphoethanolamine => H+ + S-adenosyl-L-homocysteine + N-methylethanolamine phosphate (EC 2.1.1.103; 2.1.1.103-RXN)
   enzyme: phosphoethanolamine N-methyltransferase, encoded by Zm00039ab042020, Zm00039ab042050, Zm00039ab046610, Zm00039ab109910, Zm00039ab149600, Zm00039ab157760, Zm00039ab226710, Zm00039ab228470, Zm00039ab300560, Zm00039ab353600, Zm00039ab368920, Zm00039ab375700
4. S-adenosyl-L-methionine + N-methylethanolamine phosphate => H+ + N-dimethylethanolamine phosphate + S-adenosyl-L-homocysteine (EC 2.1.1.103; RXN-5642)
   no enzyme is linked to this step in the database
5. S-adenosyl-L-methionine + N-dimethylethanolamine phosphate => H+ + phosphocholine + S-adenosyl-L-homocysteine (EC 2.1.1.103; RXN-5643)
   no enzyme is linked to this step in the database
6. phosphocholine + H2O => choline + phosphate (EC 3.1.3.75; RXN-5647; location: periplasm (sensu Gram-negative Bacteria))
   enzyme: phosphoethanolamine/phosphocholine phosphatase, encoded by Zm00039ab244770

Genes (23): Zm00039ab027900, Zm00039ab100330, Zm00039ab156610, Zm00039ab244400, Zm00039ab272440, Zm00039ab299710, Zm00039ab320560, Zm00039ab344690, Zm00039ab433960, Zm00039ab433990, Zm00039ab042020, Zm00039ab042050, Zm00039ab046610, Zm00039ab109910, Zm00039ab149600, Zm00039ab157760, Zm00039ab226710, Zm00039ab228470, Zm00039ab300560, Zm00039ab353600, Zm00039ab368920, Zm00039ab375700, Zm00039ab244770
